Organism: Urocitellus parryii. Proteins placed by automatic annotation (unreviewed entries).

Sub-pathway: betaine aldehyde from choline (cytochrome c reductase route)
Step 1 of 1: choline dehydrogenase (EC 1.1.99.1). Genes: CHDH (A0A8D2KIR6)
  choline + A = betaine aldehyde + AH2 [RHEA:17433]

Pathway: betaine biosynthesis via choline pathway (amine and polyamine biosynthesis) in Urocitellus parryii.
